L-lysine biosynthesis via DAP pathway in Tenebrionibacter intestinalis

Class: Amino-acid biosynthesis. Proteins placed by automatic annotation (unreviewed entries).

Sub-pathway: (S)-tetrahydrodipicolinate from L-aspartate
Step 1 of 4: aspartate kinase (EC 2.7.2.4). Genes: lysC (JJB97_05890, A0A8K0XW26)
  L-aspartate + ATP = 4-phospho-L-aspartate + ADP [RHEA:23776]
Step 1 of 4: aspartate kinase (EC 2.7.2.4); homoserine dehydrogenase (EC 1.1.1.3). Genes: thrA (JJB97_10165, A0A8K0V1E9)
  L-aspartate + ATP = 4-phospho-L-aspartate + ADP [RHEA:23776]
  L-homoserine + NAD(+) = L-aspartate 4-semialdehyde + NADH + H(+) [RHEA:15757]
  L-homoserine + NADP(+) = L-aspartate 4-semialdehyde + NADPH + H(+) [RHEA:15761]
Step 1 of 4: aspartate kinase (EC 2.7.2.4); homoserine dehydrogenase (EC 1.1.1.3). Genes: JJB97_13940 (A0A8K0V3H0)
  L-aspartate + ATP = 4-phospho-L-aspartate + ADP [RHEA:23776]
  L-homoserine + NADP(+) = L-aspartate 4-semialdehyde + NADPH + H(+) [RHEA:15761]
  L-homoserine + NAD(+) = L-aspartate 4-semialdehyde + NADH + H(+) [RHEA:15757]
Step 2 of 4: aspartate-semialdehyde dehydrogenase (EC 1.2.1.11). Genes: asd (JJB97_15075, A0A8K0XYF9)
  L-aspartate 4-semialdehyde + phosphate + NADP(+) = 4-phospho-L-aspartate + NADPH + H(+) [RHEA:24284]
Step 3 of 4: 4-hydroxy-tetrahydrodipicolinate synthase (EC 4.3.3.7). Genes: dapA (JJB97_09145, A0A8K0V1Y4)
  L-aspartate 4-semialdehyde + pyruvate = (2S,4S)-4-hydroxy-2,3,4,5-tetrahydrodipicolinate + H2O + H(+) [RHEA:34171]
Step 4 of 4: 4-hydroxy-tetrahydrodipicolinate reductase (EC 1.17.1.8). Genes: dapB (JJB97_14565, A0A8K0V3S0)
  (S)-2,3,4,5-tetrahydrodipicolinate + NADP(+) + H2O = (2S,4S)-4-hydroxy-2,3,4,5-tetrahydrodipicolinate + NADPH + H(+) [RHEA:35331]
  (S)-2,3,4,5-tetrahydrodipicolinate + NAD(+) + H2O = (2S,4S)-4-hydroxy-2,3,4,5-tetrahydrodipicolinate + NADH + H(+) [RHEA:35323]

Sub-pathway: LL-2,6-diaminopimelate from (S)-tetrahydrodipicolinate (succinylase route)
Step 1 of 3: 2,3,4,5-tetrahydropyridine-2,6-dicarboxylate N-succinyltransferase (EC 2.3.1.117). Genes: dapD (JJB97_01555, A0A8K0V1Z1)
  (S)-2,3,4,5-tetrahydrodipicolinate + succinyl-CoA + H2O = (S)-2-succinylamino-6-oxoheptanedioate + CoA [RHEA:17325]
Step 2 of 3: succinyldiaminopimelate transaminase (EC 2.6.1.17); acetylornithine transaminase (EC 2.6.1.11). Genes: argD (JJB97_15735, A0A8K0V3E5)
  N-succinyl-(2S,6S)-2,6-diaminopimelate + 2-oxoglutarate = (S)-2-succinylamino-6-oxoheptanedioate + L-glutamate [RHEA:11960]
  N(2)-acetyl-L-ornithine + 2-oxoglutarate = N-acetyl-L-glutamate 5-semialdehyde + L-glutamate [RHEA:18049]
Step 3 of 3: succinyl-diaminopimelate desuccinylase (EC 3.5.1.18). Genes: dapE (JJB97_09175, A0A8K0V5Q9)
  N-succinyl-(2S,6S)-2,6-diaminopimelate + H2O = (2S,6S)-2,6-diaminopimelate + succinate [RHEA:22608]

Sub-pathway: DL-2,6-diaminopimelate from LL-2,6-diaminopimelate
Step 1 of 1: diaminopimelate epimerase (EC 5.1.1.7). Genes: dapF (JJB97_06520, A0A8K0XWD1)
  (2S,6S)-2,6-diaminopimelate = meso-2,6-diaminopimelate [RHEA:15393]

Sub-pathway: L-lysine from DL-2,6-diaminopimelate
Step 1 of 1: diaminopimelate decarboxylase (EC 4.1.1.20). Genes: lysA (JJB97_06065, A0A8K0XX19)
  meso-2,6-diaminopimelate + H(+) = L-lysine + CO2 [RHEA:15101]
